One subsystem of EMBL GEMs Acetobacter senegalensis 108B, a genome-scale metabolic model of Acetobacter senegalensis 108B: 11 reactions and 12 genes.
The model file names no subsystems; reactions are grouped by the subsystem or pathway that their identifiers have in BiGG, VMH, KEGG or MetaCyc, so a group may be only a fragment of its pathway.

1. N-Formyl-L-glutamate amidohydrolase, EC 3.5.1.68
   H2O + N-Formyl-L-glutamate → Formate + L-Glutamate + 2 H+  (cytosol)
   Genes: ASN_RS08615

2. Histidinol-phosphate transaminase, EC 2.6.1.9
   L-Glutamate + 3-(Imidazol-4-yl)-2-oxopropyl phosphate → 2-Oxoglutarate + L-Histidinol phosphate  (cytosol)
   Genes: hisC

3. Histidinol-phosphatase, EC 3.1.3.15
   H2O + L-Histidinol phosphate → L-Histidinol + Phosphate  (cytosol)
   Genes: ASN_RS01780

4. Histidinol dehydrogenase, EC 1.1.1.23
   H2O + L-Histidinol + 2 Nicotinamide adenine dinucleotide → 3 H+ + L-Histidine + 2 Nicotinamide adenine dinucleotide - reduced  (cytosol)
   Genes: hisD

5. Phosphoribosylpyrophosphate synthetase, EC 2.7.6.1
   ATP + Alpha-D-Ribose 5-phosphate ⇌ AMP + H+ + 5-Phospho-alpha-D-ribose 1-diphosphate  (cytosol)
   Genes: ASN_RS09310

6. ATP phosphoribosyltransferase, EC 2.4.2.17
   ATP + 5-Phospho-alpha-D-ribose 1-diphosphate → Diphosphate + 1-(5-Phosphoribosyl)-ATP  (cytosol)
   Genes: hisG

7. Phosphoribosyl-ATP pyrophosphatase, EC 3.6.1.31
   H2O + 1-(5-Phosphoribosyl)-ATP → H+ + Diphosphate + 1-(5-Phosphoribosyl)-AMP  (cytosol)
   Genes: ASN_RS07195

8. Phosphoribosyl-AMP cyclohydrolase, EC 3.5.4.19
   H2O + 1-(5-Phosphoribosyl)-AMP → 1-(5-Phosphoribosyl)-5-[(5-phosphoribosylamino)methylideneamino]imidazole-4-carboxamide  (cytosol)
   Genes: hisI

9. 1-(5-phosphoribosyl)-5-[(5-phosphoribosylamino)methylideneamino)imidazole-4-carboxamide isomerase, EC 5.3.1.16
   1-(5-Phosphoribosyl)-5-[(5-phosphoribosylamino)methylideneamino]imidazole-4-carboxamide ⇌ 5-[(5-phospho-1-deoxyribulos-1-ylamino)methylideneamino]-1-(5-phosphoribosyl)imidazole-4-carboxamide  (cytosol)
   Genes: hisA

10. Imidazole-glycerol-3-phosphate synthase, EC 4.1.3.-
   L-Glutamine + 5-[(5-phospho-1-deoxyribulos-1-ylamino)methylideneamino]-1-(5-phosphoribosyl)imidazole-4-carboxamide → 5-Amino-1-(5-Phospho-D-ribosyl)imidazole-4-carboxamide + D-erythro-1-(Imidazol-4-yl)glycerol 3-phosphate + L-Glutamate + H+  (cytosol)
   Genes: hisF or hisH or (hisF and hisH)

11. Imidazoleglycerol-phosphate dehydratase, EC 4.2.1.19
   D-erythro-1-(Imidazol-4-yl)glycerol 3-phosphate → H2O + 3-(Imidazol-4-yl)-2-oxopropyl phosphate  (cytosol)
   Genes: hisB

Subsystem: Histidine metabolism